# RNA polymerase - Methylomarinovum caldicuralii
KEGG pathway mcau03020
Organism: Methylomarinovum caldicuralii (Prokaryotes > Bacteria > other Gammaproteobacteria > Methylomarinovum)
Derived from the reference map by orthology, which does not show that the pathway is active here.
Class: Genetic Information Processing > Transcription

Genes
  MIT9_P0115: DNA-directed RNA polymerase subunit beta [K03043; EC 2.7.7.6]
  MIT9_P0114: DNA-directed RNA polymerase subunit beta' [K03046; EC 2.7.7.6]
  MIT9_P0083: DNA-directed RNA polymerase subunit alpha [K03040; EC 2.7.7.6]
  MIT9_P2001: hypothetical protein [K03060; EC 2.7.7.6]
